# A6HHY7
Organism: Rattus norvegicus (translated from human by orthology)
Identifier: A6HHY7

Regulation collected from pathway and interaction resources:
Atr acts on A6HHY7 [SPIKE; PMID 18077418]
Myc (Myc proto-oncogene protein) activates A6HHY7 [SPIKE; PMID 17093053]
Siah2 inhibits A6HHY7 [SIGNOR; PMID 18323779]
Myc (Myc proto-oncogene protein) induces transcription of A6HHY7 [DoRothEA-A, HTRI, HTRIdb, RegNetwork, TRED, DoRothEA confidence A; PMID 12695333]
Binding partners, no direction known: Mycbp [HINT, HPRD, Lit-BM-17; PMID 11483602, 12223483, 12414807]; Ppp1ca [HPRD, LMPID; PMID 10995432]; Prkar1a [HINT, HPRD, Lit-BM-17, SPIKE; PMID 10764601, 12634056, 9065479]; Prkar1b [HPRD, Lit-BM-17; PMID 12634056]; Prkar2a [BioGRID, HINT, HPRD, IntAct, Lit-BM-17, SPIKE; PMID 10413680, 10764601, 16642035, 24083380, 26496610, 33961781, 9065479, 12634056]